beta-Alanine metabolism - Pukyongiella litopenaei
KEGG pathway thas00410
Organism: Pukyongiella litopenaei (Prokaryotes > Bacteria > Alphaproteobacteria > Pukyongiella)
Derived from the reference map by orthology, which does not show that the pathway is active here.
Class: Metabolism > Metabolism of other amino acids

[Reactions]
Propenoyl-CoA <=> 3-Hydroxypropionyl-CoA. 3-Hydroxypropionyl-CoA <=> Propenoyl-CoA + H2O (R03045, EC 4.2.1.17). Catalysed by 3-hydroxyacyl-CoA dehydrogenase / enoyl-CoA hydratase / 3-hydroxybutyryl-CoA epimerase: C6Y53_09885, C6Y53_17575.
3-Oxopropanoate => Acetyl-CoA. 3-Oxopropanoate + CoA + NAD+ <=> Acetyl-CoA + CO2 + NADH + H+ (R00705, EC 1.2.1.18, 1.2.1.27). Catalysed by malonate-semialdehyde dehydrogenase (acetylating) / methylmalonate-semialdehyde dehydrogenase: C6Y53_16110.
3-Oxopropanoate => Acetyl-CoA. 3-Oxopropanoate + CoA + NADP+ <=> Acetyl-CoA + CO2 + NADPH + H+ (R00706, EC 1.2.1.18). Catalysed by malonate-semialdehyde dehydrogenase (acetylating) / methylmalonate-semialdehyde dehydrogenase: C6Y53_16110.
5,6-Dihydrouracil <=> 3-Ureidopropionate. 5,6-Dihydrouracil + H2O <=> 3-Ureidopropionate (R02269, EC 3.5.2.2). Catalysed by dihydropyrimidinase: hydA (C6Y53_00910).
3-Ureidopropionate <=> beta-Alanine. 3-Ureidopropionate + H2O <=> beta-Alanine + CO2 + Ammonia (R00905, EC 3.5.1.6). Catalysed by beta-ureidopropionase / N-carbamoyl-L-amino-acid hydrolase: C6Y53_00915, C6Y53_08590.
3-Aminopropanal => beta-Alanine. 3-Aminopropanal + NAD+ + H2O <=> beta-Alanine + NADH + H+ (R00904, EC 1.2.1.3). Catalysed by aldehyde dehydrogenase (NAD+): C6Y53_08635, C6Y53_08765, C6Y53_13425.
4-Aminobutyraldehyde => 4-Aminobutanoate. 4-Aminobutyraldehyde + NAD+ + H2O <=> 4-Aminobutanoate + NADH + H+ (R02549, EC 1.2.1.3). Catalysed by aldehyde dehydrogenase (NAD+): C6Y53_08635, C6Y53_08765, C6Y53_13425.
